Cell cycle organisation > cytokinesis > endoplasmic reticulum (ER) reorganisation > ER body formation factor (NAIP)
Anthoceros agrestis, MapMan bin assignment (PLAZA 5.0)

Identifier: 13.4.5.4
Parent bin: Cell cycle organisation > cytokinesis > endoplasmic reticulum (ER) reorganisation

Genes assigned to this bin (1):
- AagrBONN_evm.TU.Sc2ySwM_368.2105
